Organism: Ectopseudomonas guguanensis. Proteins placed by automatic annotation (unreviewed entries).

Sub-pathway: sulfite from sulfate
Step 1 of 3: sulfate adenylyltransferase (EC 2.7.7.4). Genes: cysD (SAMN05216213_102167, A0A1H0MRR4)
  sulfate + ATP + H(+) = adenosine 5'-phosphosulfate + diphosphate [RHEA:18133]
Step 1 of 3: sulfate adenylyltransferase (EC 2.7.7.4); adenylyl-sulfate kinase (EC 2.7.1.25). Genes: cysC (SAMN05216213_102166, A0A1H0MR89)
  sulfate + ATP + H(+) = adenosine 5'-phosphosulfate + diphosphate [RHEA:18133]
  adenosine 5'-phosphosulfate + ATP = 3'-phosphoadenylyl sulfate + ADP + H(+) [RHEA:24152]
Step 2 of 3: adenylyl-sulfate kinase (EC 2.7.1.25). Genes: cysC (SAMN05216213_104215, A0A1H0TN73)
  adenosine 5'-phosphosulfate + ATP = 3'-phosphoadenylyl sulfate + ADP + H(+) [RHEA:24152]

Pathway: hydrogen sulfide biosynthesis (sulfur metabolism) in Ectopseudomonas guguanensis.
